Jasmonic acid signaling

Organism: Glycine soja
Source: Plant Reactome R-GSO-6787011

Inferred computationally, by protein orthology, from the curated rice pathway; names of forms and residue numbers follow that pathway's proteins.

Part of: Hormone signaling, transport, and metabolism

Steps (the source gives no order; links and order are inferred where one step's product is used by another):

Step 1. JAZ/MYC binds NINJA
Equation: JAZ/MYC complex + NINJA => JAZ/MYC/NINJA complex
Compartment: nucleoplasm
Where:
  JAZ/MYC complex = complex of Ghost homologue of JAZ, MYC like
  MYC like = any of Homologues of MYC like (OS01G0235700), Homologues of MYC2
  Homologues of MYC like (OS01G0235700) = any of LOC114382415, LOC114407811, LOC114389217, LOC114418304, LOC114371038, LOC114400559
  Homologues of MYC2 = any of LOC114408820, LOC114423007, LOC114368951, LOC114414533
  NINJA = any of Homologues of NINJA (Os03g0419100), Homologues of NINJA (Os05g0558800)
  Homologues of NINJA (Os03g0419100) = any of LOC114395940, LOC114387443, LOC114422716, LOC114412133
  Homologues of NINJA (Os05g0558800) = any of LOC114418028, LOC114368890
  JAZ/MYC/NINJA complex = complex of JAZ/MYC complex, NINJA
Leads to: step 2

Step 2. JAZ/MYC/NINJA binds TPL
Equation: JAZ/MYC/NINJA complex + Homologues of TPL/TPR1 (Os01g0254100) => JAZ/MYC/NINJA/TPL complex
Compartment: nucleoplasm
Where:
  Homologues of TPL/TPR1 (Os01g0254100) = any of LOC114400580, LOC114407563, LOC114401293, LOC114369705
  JAZ/MYC/NINJA/TPL complex = complex of JAZ/MYC/NINJA complex, Homologues of TPL/TPR1 (Os01g0254100)
Leads to: step 3

Step 3. JAZ/MYC/NINJA/TPL binds HDA19
Equation: JAZ/MYC/NINJA/TPL complex + HDA19 like => JAZ/MYC/NINJA/TPL - HDA19
Compartment: nucleoplasm
Where:
  HDA19 like = any of Homologues of HDA19 (OS02G0214900), Homologues of HDA19 (Os08g0344100)
  Homologues of HDA19 (OS02G0214900) = any of LOC114374497, LOC114368341
  Homologues of HDA19 (Os08g0344100) = any of LOC114411989, LOC114409862, LOC114393068
  JAZ/MYC/NINJA/TPL - HDA19 = complex of JAZ/MYC/NINJA/TPL complex, HDA19 like
Leads to: step 4

Step 4. MYC induced transcription of JA induced genes
Equation: MYC like => MYC induced transcription
Compartment: nucleoplasm
Inhibited by: JAZ/MYC/NINJA/TPL - HDA19

Step 5. Jasmonate conjugation
Equation: (-)-jasmonate + ATP + L-Ile => Jasmonyl-isoleucine + AMP + PPi
Compartment: cytosol
Catalysed by: Jasmonyl-isoleucine synthetase, ligase activity, forming carbon-nitrogen bonds (EC 6.3)
Where:
  L-Ile = L-isoleucine zwitterion
  Jasmonyl-isoleucine = (-)-Jasmonoyl-L-isoleucine
  Jasmonyl-isoleucine synthetase = any of Homologues of JAR1 (Os01g0221100), LOC114406822
  Homologues of JAR1 (Os01g0221100) = any of LOC114418331, LOC114390517, LOC114400143, LOC114407792
Leads to: step 6

Step 6. COI1 binds JA-Ile conjugate
Equation: Homologues of Os01g0853400 [cytosol] + Jasmonyl-isoleucine [cytosol] => COI1 bound to JA-Ile [cytoplasm]
Where:
  Homologues of Os01g0853400 = any of LOC114396300, LOC114398897, LOC114384718, LOC114382140
  COI1 bound to JA-Ile = complex of jasmonoyl-isoleucine, Homologues of Os01g0853400
  jasmonoyl-isoleucine = (-)-Jasmonoyl-L-isoleucine

Step 7. Transcription of OsOPR
Equation: Homologues of OsOPR7 (Os08g0459600) => Transcription of OsOPR
Compartment: nucleoplasm
Activators (+): MYC like
Inhibited by: JAZ/MYC complex
Where:
  Homologues of OsOPR7 (Os08g0459600) = any of LOC114381274, LOC114393929, LOC114392837, LOC114382377

Step 8. Transcription of PDF 2.1 like
Outputs: LOC114420878
Compartment: nucleoplasm
Activators (+): ORA59/ERF Like
Where:
  ORA59/ERF Like = any of Homologues of ORA59/ERF Like (Os03g0860100), Homologues of ORA59/ERF Like (Os03g0150200)
  Homologues of ORA59/ERF Like (Os03g0860100) = any of LOC114381801, LOC114371071, LOC114381720, LOC114380803, LOC114399610, LOC114381719
  Homologues of ORA59/ERF Like (Os03g0150200) = any of LOC114369475, LOC114369351, LOC114401701

Step 9. SLR1 (Os03g0707600) [cytosol] Transcription repression by SLR1 [nucleoplasm]
Equation: Homologues of SLR1 (Os03g0707600) [cytosol] => Transcription repression by SLR1 [nucleoplasm]
Where:
  Homologues of SLR1 (Os03g0707600) = any of LOC114412762, LOC114421564

Step 10. ORA59/ERF Like [nucleoplasm] upregulation of ERF [nucleoplasm]
Equation: ORA59/ERF Like => upregulation of ERF
Compartment: nucleoplasm

Genes (50): LOC114368341, LOC114368890, LOC114368951, LOC114369351, LOC114369475, LOC114369705, LOC114371038, LOC114371071, LOC114374497, LOC114380803, LOC114381274, LOC114381719, LOC114381720, LOC114381801, LOC114382140, LOC114382377, LOC114382415, LOC114384718, LOC114387443, LOC114389217, LOC114390517, LOC114392837, LOC114393068, LOC114393929, LOC114395940, LOC114396300, LOC114398897, LOC114399610, LOC114400143, LOC114400559, LOC114400580, LOC114401293, LOC114401701, LOC114406822, LOC114407563, LOC114407792, LOC114407811, LOC114408820, LOC114409862, LOC114411989, LOC114412133, LOC114412762, LOC114414533, LOC114418028, LOC114418304, LOC114418331, LOC114420878, LOC114421564, LOC114422716, LOC114423007